# Protein export - Desulfoferula mesophila
KEGG pathway dmp03060
Organism: Desulfoferula mesophila (Prokaryotes > Bacteria > Thermodesulfobacteriota > Desulfoferula)
The steps and any description are KEGG's general ones. This genome's genes are matched to them by orthology.
Class: Genetic Information Processing > Folding, sorting and degradation

## Genes
- secY (FAK_35890): protein translocase subunit SecY [K03076]
- FAK_36220: hypothetical protein [K03073]
- FAK_21640: hypothetical protein [K03075]
- secD (FAK_26400): protein translocase subunit SecD [K03072]
- secF (FAK_26390): protein-export membrane protein SecF [K03074]
- yajC (FAK_26410): preprotein translocase subunit YajC [K03210]
- yidC (FAK_00360): membrane protein insertase YidC [K03217]
- secA (FAK_33050): protein translocase subunit SecA [K03070; EC 7.4.2.8]
- ffh (FAK_13960): signal recognition particle protein [K03106; EC 3.6.5.4]
- FAK_20940: hypothetical protein [K03110]
- arsA1 (FAK_04190): putative arsenical pump-driving ATPase 1 [K01551; EC 7.3.2.7, 7.3.-.-]
- FAK_13250: hypothetical protein [K03116]
- tatA (FAK_38340): Sec-independent protein translocase protein TatA [K03116]
- tatC (FAK_13260): Sec-independent protein translocase protein TatC [K03118]
- lepB (FAK_11100): signal peptidase I [K03100; EC 3.4.21.89]
- lepB (FAK_23300): signal peptidase I [K03100; EC 3.4.21.89]
- lspA (FAK_38690): lipoprotein signal peptidase [K03101; EC 3.4.23.36]
